# Protein modification > glycosylation > O-linked glycosylation > serine/threonine O-linked glycosylation > serine alpha-1,3-galactosyltransferase (SGT1)

Organism: Lotus japonicus
Source: MapMan bin assignment (MapMan store resource 543)

Genes assigned to this bin (2):
- lotjagi2g1v0082400
- lotjagi1g1v0617000

Identifier: 18.1.2.2.4
Parent bin: Protein modification > glycosylation > O-linked glycosylation > serine/threonine O-linked glycosylation
